Organism: Prochlorococcus marinus str. MIT 9301. Proteins placed by automatic annotation (unreviewed entries).

Sub-pathway: thiamine phosphate from 4-amino-2-methyl-5-diphosphomethylpyrimidine and 4-methyl-5-(2-phosphoethyl)-thiazole
Step 1 of 1: thiamine phosphate synthase (EC 2.5.1.3). Genes: thiE (P9301_14591, A3PEA7)
  2-[(2R,5Z)-2-carboxy-4-methylthiazol-5(2H)-ylidene]ethyl phosphate + 4-amino-2-methyl-5-(diphosphooxymethyl)pyrimidine + 2 H(+) = thiamine phosphate + CO2 + diphosphate [RHEA:47844]
  2-(2-carboxy-4-methylthiazol-5-yl)ethyl phosphate + 4-amino-2-methyl-5-(diphosphooxymethyl)pyrimidine + 2 H(+) = thiamine phosphate + CO2 + diphosphate [RHEA:47848]
  4-methyl-5-(2-phosphooxyethyl)-thiazole + 4-amino-2-methyl-5-(diphosphooxymethyl)pyrimidine + H(+) = thiamine phosphate + diphosphate [RHEA:22328]

Sub-pathway: thiamine diphosphate from thiamine phosphate
Step 1 of 1: thiamine-phosphate kinase (EC 2.7.4.16). Genes: thiL (P9301_00231, A3PA71)
  thiamine phosphate + ATP = thiamine diphosphate + ADP [RHEA:15913]

Not placed at a step:
Member: glycine oxidase (EC 1.4.3.19). Genes: dadA (P9301_00501, A3PA98)
  glycine + O2 + H2O = glyoxylate + H2O2 + NH4(+) [RHEA:11532]

Pathway: thiamine diphosphate biosynthesis (cofactor biosynthesis) in Prochlorococcus marinus str. MIT 9301.
